Fatty acids biosynthesis in Zhongshania aliphaticivorans SM-2

Genome GCF_001586255.1 (Gammaproteobacteria); 14 of 15 orthologous groups present.

- AccA, Acetyl-CoA carboxylase alpha subunit (COG0825; EC 6.4.1.2): AZF00_RS12415 (WP_008248880.1, 316 aa)
- AccB, Biotin carboxyl carrier protein (COG0511): AZF00_RS04970 (WP_008246425.1, 153 aa), AZF00_RS08650 (WP_008251025.1, 321 aa), AZF00_RS11465 (WP_008249253.1, 546 aa), AZF00_RS11690 (WP_008249172.1, 604 aa), AZF00_RS13615 (WP_062384018.1, 1221 aa)
- AccC, Biotin carboxylase (COG0439; EC 6.3.4.14): AZF00_RS04965 (WP_008246424.1, 446 aa)
- AccD, Acetyl-CoA carboxylase beta subunit (COG0777; EC 6.4.1.2): AZF00_RS10515 (WP_008249662.1, 289 aa)
- FabD, Malonyl CoA-acyl carrier protein transacylase (COG0331; EC 2.3.1.39): AZF00_RS09530 (WP_062383648.1, 314 aa)
- FabH, 3-oxoacyl-[acyl-carrier-protein] synthase III (COG0332; EC 2.3.1.41;EC 2.3.1.180): AZF00_RS00575 (WP_040804498.1, 362 aa), AZF00_RS06700 (WP_008247204.1, 374 aa)
- FabG, 3-oxoacyl-[acyl-carrier-protein] reductase (COG1028; EC 1.1.1.100): AZF00_RS00640 (WP_062382370.1, 262 aa), AZF00_RS01745 (WP_062382800.1, 267 aa), AZF00_RS01770 (WP_062382809.1, 282 aa), AZF00_RS02525 (WP_008248174.1, 251 aa), AZF00_RS03255 (WP_008250422.1, 239 aa), AZF00_RS03760 (WP_008246014.1, 303 aa), AZF00_RS03850 (WP_008246040.1, 255 aa), AZF00_RS03990 (WP_008246098.1, 293 aa), AZF00_RS04015 (WP_008246108.1, 297 aa), AZF00_RS04075 (WP_008246131.1, 256 aa), AZF00_RS04550 (WP_008246299.1, 234 aa), AZF00_RS05310 (WP_008246538.1, 294 aa), AZF00_RS05330 (WP_008246546.1, 262 aa), AZF00_RS05695 (WP_008246837.1, 256 aa), AZF00_RS06245 (WP_008247050.1, 262 aa), AZF00_RS06460 (WP_062383444.1, 305 aa), AZF00_RS06500 (WP_008247135.1, 254 aa), AZF00_RS07065 (WP_008247332.1, 249 aa), AZF00_RS07095 (WP_008247340.1, 258 aa), AZF00_RS08200 (WP_008247782.1, 272 aa), AZF00_RS09370 (WP_008250100.1, 258 aa), AZF00_RS09525 (WP_062383645.1, 245 aa), AZF00_RS09860 (WP_062383698.1, 257 aa), AZF00_RS10315 (WP_008249740.1, 257 aa), AZF00_RS10805 (WP_008249513.1, 263 aa), AZF00_RS11260 (WP_008249320.1, 259 aa), AZF00_RS11410 (WP_040803445.1, 251 aa), AZF00_RS11440 (WP_062383807.1, 287 aa), AZF00_RS12030 (WP_062383833.1, 253 aa), AZF00_RS12060 (WP_062383846.1, 257 aa), AZF00_RS12625 (WP_062383859.1, 254 aa), AZF00_RS12845 (WP_008248738.1, 259 aa), AZF00_RS12865 (WP_008248734.1, 251 aa), AZF00_RS12905 (WP_008248709.1, 253 aa), AZF00_RS12915 (WP_008248704.1, 251 aa), AZF00_RS12930 (WP_008248699.1, 253 aa), AZF00_RS13190 (WP_008248609.1, 460 aa), AZF00_RS13560 (WP_062383990.1, 256 aa), AZF00_RS14010 (WP_008251372.1, 256 aa), AZF00_RS14015 (WP_008251373.1, 273 aa), AZF00_RS15580 (WP_008251937.1, 340 aa), AZF00_RS17215 (WP_008252554.1, 249 aa), AZF00_RS17280 (WP_062384393.1, 489 aa), AZF00_RS17850 (WP_008252795.1, 248 aa), AZF00_RS19350 (WP_008249003.1, 257 aa)
- FabA, 3-hydroxymyristoyl/3-hydroxydecanoyl-[acyl carrier protein] dehydratase (COG0764; EC 4.2.1.59): AZF00_RS02305 (WP_008248255.1, 173 aa), AZF00_RS12440 (WP_040803356.1, 146 aa)
- FabB, 3-oxoacyl-[acyl-carrier-protein] synthase (COG0304; EC 2.3.1.41): AZF00_RS02300 (WP_008248257.1, 407 aa), AZF00_RS06795 (WP_008247236.1, 622 aa), AZF00_RS09515 (WP_008250063.1, 414 aa)
- PaaJ, Acetyl-CoA acetyltransferase (COG0183; EC 2.3.1.9): AZF00_RS01715 (WP_062384807.1, 401 aa), AZF00_RS02635 (WP_062383070.1, 402 aa), AZF00_RS02785 (WP_040802976.1, 395 aa), AZF00_RS02860 (WP_008248058.1, 401 aa), AZF00_RS03770 (WP_008246016.1, 400 aa), AZF00_RS03975 (WP_008246086.1, 410 aa), AZF00_RS04135 (WP_008246151.1, 375 aa), AZF00_RS05305 (WP_008246536.1, 382 aa), AZF00_RS05335 (WP_008246548.1, 400 aa), AZF00_RS05700 (WP_008246838.1, 410 aa), AZF00_RS06035 (WP_062383342.1, 413 aa), AZF00_RS06040 (WP_008246981.1, 399 aa), AZF00_RS06085 (WP_008246996.1, 395 aa), AZF00_RS06465 (WP_008247117.1, 393 aa), AZF00_RS09465 (WP_008250073.1, 391 aa), AZF00_RS10300 (WP_008249746.1, 413 aa), AZF00_RS11130 (WP_008249376.1, 399 aa), AZF00_RS11255 (WP_008249321.1, 509 aa), AZF00_RS11305 (WP_040803111.1, 402 aa), AZF00_RS12295 (WP_008248926.1, 387 aa), AZF00_RS12300 (WP_008248925.1, 352 aa), AZF00_RS12780 (WP_143829365.1, 510 aa), AZF00_RS13185 (WP_008248611.1, 432 aa), AZF00_RS14055 (WP_008251386.1, 411 aa), AZF00_RS16365 (WP_062384220.1, 397 aa)
- FadB, 3-hydroxyacyl-CoA dehydrogenase (COG1250; EC 1.1.1.35): AZF00_RS01720 (WP_062382793.1, 718 aa), AZF00_RS02640 (WP_062383072.1, 714 aa), AZF00_RS02845 (WP_008248066.1, 701 aa), AZF00_RS09470 (WP_062383624.1, 715 aa), AZF00_RS11125 (WP_008249379.1, 720 aa), AZF00_RS11300 (WP_008249311.1, 715 aa)
- CaiD, Enoyl-CoA hydratase/carnithine racemase (COG1024; EC 4.2.1.17;EC 4.2.1.149): AZF00_RS01720 (WP_062382793.1, 718 aa), AZF00_RS01740 (WP_008251226.1, 263 aa), AZF00_RS01805 (WP_008251241.1, 262 aa), AZF00_RS02465 (WP_062383006.1, 91 aa), AZF00_RS02640 (WP_062383072.1, 714 aa), AZF00_RS02650 (WP_062383074.1, 260 aa), AZF00_RS02845 (WP_008248066.1, 701 aa), AZF00_RS02855 (WP_008248060.1, 263 aa), AZF00_RS03985 (WP_008246090.1, 263 aa), AZF00_RS04035 (WP_008246112.1, 572 aa), AZF00_RS04100 (WP_008246141.1, 263 aa), AZF00_RS04525 (WP_008246283.1, 263 aa), AZF00_RS04530 (WP_231856189.1, 378 aa), AZF00_RS04570 (WP_008246305.1, 271 aa), AZF00_RS04655 (WP_008246331.1, 265 aa), AZF00_RS05290 (WP_008246533.1, 250 aa), AZF00_RS05800 (WP_040802643.1, 269 aa), AZF00_RS06015 (WP_008246966.1, 373 aa), AZF00_RS06815 (WP_008247240.1, 276 aa), AZF00_RS07280 (WP_008247434.1, 263 aa), AZF00_RS08240 (WP_008247795.1, 259 aa), AZF00_RS09470 (WP_062383624.1, 715 aa), AZF00_RS10305 (WP_008249744.1, 254 aa), AZF00_RS10310 (WP_008249742.1, 260 aa), AZF00_RS11125 (WP_008249379.1, 720 aa), AZF00_RS11300 (WP_008249311.1, 715 aa), AZF00_RS12265 (WP_008248932.1, 255 aa), AZF00_RS12280 (WP_008248928.1, 273 aa), AZF00_RS12965 (WP_008248691.1, 235 aa), AZF00_RS13105 (WP_008248637.1, 262 aa)
- CaiA, Acyl-CoA dehydrogenase (COG1960; EC 1.3.99.-): AZF00_RS00615 (WP_008253328.1, 815 aa), AZF00_RS01765 (WP_062382806.1, 390 aa), AZF00_RS01880 (WP_062382866.1, 597 aa), AZF00_RS02645 (WP_231856185.1, 401 aa), AZF00_RS03780 (WP_008246018.1, 388 aa), AZF00_RS04025 (WP_008246110.1, 378 aa), AZF00_RS04040 (WP_040802402.1, 381 aa), AZF00_RS04455 (WP_008246249.1, 595 aa), AZF00_RS04460 (WP_008246251.1, 596 aa), AZF00_RS04520 (WP_008246273.1, 386 aa), AZF00_RS05295 (WP_008246534.1, 390 aa), AZF00_RS05300 (WP_008246535.1, 351 aa), AZF00_RS05320 (WP_008246542.1, 384 aa), AZF00_RS05325 (WP_008246544.1, 396 aa), AZF00_RS05705 (WP_008246839.1, 382 aa), AZF00_RS06010 (WP_008246964.1, 600 aa), AZF00_RS06095 (WP_008246998.1, 395 aa), AZF00_RS06100 (WP_008246999.1, 378 aa), AZF00_RS06115 (WP_062383352.1, 388 aa), AZF00_RS06120 (WP_062383356.1, 392 aa), AZF00_RS06125 (WP_062383360.1, 375 aa), AZF00_RS06450 (WP_008247113.1, 600 aa), AZF00_RS07055 (WP_008247328.1, 379 aa), AZF00_RS07060 (WP_008247330.1, 396 aa), AZF00_RS09795 (WP_062383696.1, 559 aa), AZF00_RS10320 (WP_008249738.1, 381 aa), AZF00_RS11270 (WP_008249318.1, 407 aa), AZF00_RS11545 (WP_008249220.1, 380 aa), AZF00_RS12075 (WP_008249022.1, 394 aa), AZF00_RS12140 (WP_008248990.1, 389 aa), AZF00_RS12220 (WP_008248944.1, 385 aa), AZF00_RS12230 (WP_008248942.1, 391 aa), AZF00_RS14060 (WP_008251393.1, 443 aa), AZF00_RS16915 (WP_008252438.1, 406 aa)
- AcpP, Acyl carrier protein (COG0236): AZF00_RS09520 (WP_008250062.1, 78 aa), AZF00_RS16165 (WP_008252184.1, 989 aa)
Not found in this genome: FabI (COG0623)
